Organism: Palleronia aestuarii. Proteins placed by automatic annotation (unreviewed entries).

Member: D-alanine--D-alanine ligase (EC 6.3.2.4). Genes: ddl (LX81_02108, A0A2W7NDN2)
  2 D-alanine + ATP = D-alanyl-D-alanine + ADP + phosphate + H(+) [RHEA:11224]
Member: UDP-N-acetylmuramate dehydrogenase (EC 1.3.1.98). Genes: murB (LX81_02109, A0A2W7N855)
  UDP-N-acetyl-alpha-D-muramate + NADP(+) = UDP-N-acetyl-3-O-(1-carboxyvinyl)-alpha-D-glucosamine + NADPH + H(+) [RHEA:12248]
Member: glutamate racemase (EC 5.1.1.3). Genes: murI (LX81_01483, A0A2W7NBF6)
  L-glutamate = D-glutamate [RHEA:12813]
Member: UDP-N-acetylmuramoyl-L-alanine--D-glutamate ligase (EC 6.3.2.9). Genes: murD (LX81_02113, A0A2W7NYI6)
  UDP-N-acetyl-alpha-D-muramoyl-L-alanine + D-glutamate + ATP = UDP-N-acetyl-alpha-D-muramoyl-L-alanyl-D-glutamate + ADP + phosphate + H(+) [RHEA:16429]
Member: UDP-N-acetylglucosamine 1-carboxyvinyltransferase (EC 2.5.1.7). Genes: murA (LX81_04123, A0A2W7MSK4)
  phosphoenolpyruvate + UDP-N-acetyl-alpha-D-glucosamine = UDP-N-acetyl-3-O-(1-carboxyvinyl)-alpha-D-glucosamine + phosphate [RHEA:18681]
Member: UDP-N-acetylmuramate--L-alanine ligase (EC 6.3.2.8). Genes: murC (LX81_02110, A0A2W7Q3P1)
  UDP-N-acetyl-alpha-D-muramate + L-alanine + ATP = UDP-N-acetyl-alpha-D-muramoyl-L-alanine + ADP + phosphate + H(+) [RHEA:23372]
Member: UDP-N-acetylmuramoyl-L-alanyl-D-glutamate--2,6-diaminopimelate ligase (EC 6.3.2.13). Genes: murE (LX81_02116, A0A2W7N7B3)
  UDP-N-acetyl-alpha-D-muramoyl-L-alanyl-D-glutamate + meso-2,6-diaminopimelate + ATP = UDP-N-acetyl-alpha-D-muramoyl-L-alanyl-gamma-D-glutamyl-meso-2,6-diaminopimelate + ADP + phosphate + H(+) [RHEA:23676]
Member: peptidoglycan glycosyltransferase (EC 2.4.99.28). Genes: mtgA (LX81_03813, A0A2W7N4R4), LX81_00578 (A0A2W7NEN0), LX81_01178 (A0A2W7NPK1), mrdB (LX81_01054, A0A2W7P4T2)
  [GlcNAc-(1->4)-Mur2Ac(oyl-L-Ala-gamma-D-Glu-L-Lys-D-Ala-D-Ala)](n)-di-trans,octa-cis-undecaprenyl diphosphate + beta-D-GlcNAc-(1->4)-Mur2Ac(oyl-L-Ala-gamma-D-Glu-L-Lys-D-Ala-D-Ala)-di-trans,octa-cis-undecaprenyl diphosphate = [GlcNAc-(1->4)-Mur2Ac(oyl-L-Ala-gamma-D-Glu-L-Lys-D-Ala-D-Ala)](n+1)-di-trans,octa-cis-undecaprenyl diphosphate + di-trans,octa-cis-undecaprenyl diphosphate + H(+) [RHEA:23708]
Member: UDP-N-acetylmuramoyl-tripeptide--D-alanyl-D-alanine ligase (EC 6.3.2.10). Genes: murF (LX81_02115, A0A2W7NHX8)
  D-alanyl-D-alanine + UDP-N-acetyl-alpha-D-muramoyl-L-alanyl-gamma-D-glutamyl-meso-2,6-diaminopimelate + ATP = UDP-N-acetyl-alpha-D-muramoyl-L-alanyl-gamma-D-glutamyl-meso-2,6-diaminopimeloyl-D-alanyl-D-alanine + ADP + phosphate + H(+) [RHEA:28374]
Member: phospho-N-acetylmuramoyl-pentapeptide-transferase (EC 2.7.8.13). Genes: mraY (LX81_02114, A0A2W7N9D4)
  UDP-N-acetyl-alpha-D-muramoyl-L-alanyl-gamma-D-glutamyl-meso-2,6-diaminopimeloyl-D-alanyl-D-alanine + di-trans,octa-cis-undecaprenyl phosphate = di-trans,octa-cis-undecaprenyl diphospho-N-acetyl-alpha-D-muramoyl-L-alanyl-D-glutamyl-meso-2,6-diaminopimeloyl-D-alanyl-D-alanine + UMP [RHEA:28386]
Member: undecaprenyldiphospho-muramoylpentapeptide beta-N-acetylglucosaminyltransferase (EC 2.4.1.227). Genes: murG (LX81_02111, A0A2W7N8A7)
  di-trans,octa-cis-undecaprenyl diphospho-N-acetyl-alpha-D-muramoyl-L-alanyl-D-glutamyl-meso-2,6-diaminopimeloyl-D-alanyl-D-alanine + UDP-N-acetyl-alpha-D-glucosamine = di-trans,octa-cis-undecaprenyl diphospho-[N-acetyl-alpha-D-glucosaminyl-(1->4)]-N-acetyl-alpha-D-muramoyl-L-alanyl-D-glutamyl-meso-2,6-diaminopimeloyl-D-alanyl-D-alanine + UDP + H(+) [RHEA:31227]
Other members. Genes: LX81_03579 (A0A2W7MWE8), LX81_03492 (A0A2W7MXA0), LX81_03495 (A0A2W7MXR9), murJ (LX81_01021, A0A2W7NDB7), LX81_01542 (A0A2W7NE52), LX81_00639 (A0A2W7NEU5), LX81_00541 (A0A2W7NF67), LX81_00637 (A0A2W7NHL1), LX81_03917 (A0A2W7NJD9), LX81_00515 (A0A2W7P5Y8), LX81_03496 (A0A2W7PTL3), LX81_01123 (A0A2W7Q9T3)

Pathway: peptidoglycan biosynthesis (cell wall biogenesis) in Palleronia aestuarii.
